MapMan bin: Chromatin organisation > DNA methylation > RNA-directed DNA methylation (RdDM) pathway
Species: Amborella trichopoda
Database: MapMan bin assignment (PLAZA 5.0)
Identifier: 12.5.1
Parent bin: Chromatin organisation > DNA methylation
Child terms with annotated genes: Chromatin organisation > DNA methylation > RNA-directed DNA methylation (RdDM) pathway > methyl-DNA-binding factor (SUVH2/9) (1); Chromatin organisation > DNA methylation > RNA-directed DNA methylation (RdDM) pathway > RDR2-polymerase accessory protein (CLSY1/2) (1); Chromatin organisation > DNA methylation > RNA-directed DNA methylation (RdDM) pathway > de novo DNA methylase (DRM) (1); Chromatin organisation > DNA methylation > RNA-directed DNA methylation (RdDM) pathway > ribonuclease (RTL2) (2); Chromatin organisation > DNA methylation > RNA-directed DNA methylation (RdDM) pathway > siRNA-integrating factor (AGO) (1); Chromatin organisation > DNA methylation > RNA-directed DNA methylation (RdDM) pathway > DNA methylation accessory complex (DDR) (3); Chromatin organisation > DNA methylation > RNA-directed DNA methylation (RdDM) pathway > non-canonical RdDM pathway (1); Chromatin organisation > DNA methylation > RNA-directed DNA methylation (RdDM) pathway > downstream SUVH-DNAJ methylation reader complex (1); Chromatin organisation > DNA methylation > RNA-directed DNA methylation (RdDM) pathway > auxiliary factor (MORC) (3); Chromatin organisation > DNA methylation > RNA-directed DNA methylation (RdDM) pathway > stabilization factor (SGS3) (3); Chromatin organisation > DNA methylation > RNA-directed DNA methylation (RdDM) pathway > regulatory protein (IDN/IDP) (2); Chromatin organisation > DNA methylation > RNA-directed DNA methylation (RdDM) pathway > RNA polymerase-V auxiliary factor (KTF1/SPT5L) (1); Chromatin organisation > DNA methylation > RNA-directed DNA methylation (RdDM) pathway > RNA polymerase-IV/V auxiliary factor (RDM4) (1); Chromatin organisation > DNA methylation > RNA-directed DNA methylation (RdDM) pathway > RNA polymerase-IV-positioning factor (SHH) (2); Chromatin organisation > DNA methylation > RNA-directed DNA methylation (RdDM) pathway > endoribonuclease (DCL3) (1); Chromatin organisation > DNA methylation > RNA-directed DNA methylation (RdDM) pathway > ssRNA polymerase (RDR2) (1)

Chromatin organisation > DNA methylation > RNA-directed DNA methylation (RdDM) pathway > methyl-DNA-binding factor (SUVH2/9) (1):
- ATR0787G004

Chromatin organisation > DNA methylation > RNA-directed DNA methylation (RdDM) pathway > RDR2-polymerase accessory protein (CLSY1/2) (1):
- ATR0594G054

Chromatin organisation > DNA methylation > RNA-directed DNA methylation (RdDM) pathway > de novo DNA methylase (DRM) (1):
- ATR1091G019

Chromatin organisation > DNA methylation > RNA-directed DNA methylation (RdDM) pathway > ribonuclease (RTL2) (2):
- ATR0681G349
- ATR0681G320

Chromatin organisation > DNA methylation > RNA-directed DNA methylation (RdDM) pathway > siRNA-integrating factor (AGO) (1):
ATR0684G158

Chromatin organisation > DNA methylation > RNA-directed DNA methylation (RdDM) pathway > DNA methylation accessory complex (DDR) (3):
- ATR0665G390
- ATR0602G220
- ATR0665G425

Chromatin organisation > DNA methylation > RNA-directed DNA methylation (RdDM) pathway > non-canonical RdDM pathway (1):
- ATR0620G061

Chromatin organisation > DNA methylation > RNA-directed DNA methylation (RdDM) pathway > downstream SUVH-DNAJ methylation reader complex (1):
ATR1096G092

Chromatin organisation > DNA methylation > RNA-directed DNA methylation (RdDM) pathway > auxiliary factor (MORC) (3):
ATR0582G266, ATR0661G195, ATR1152G031

Chromatin organisation > DNA methylation > RNA-directed DNA methylation (RdDM) pathway > stabilization factor (SGS3) (3):
ATR1089G015, ATR0739G048, ATR1089G089

Chromatin organisation > DNA methylation > RNA-directed DNA methylation (RdDM) pathway > regulatory protein (IDN/IDP) (2):
- ATR0559G177
- ATR0559G223

Chromatin organisation > DNA methylation > RNA-directed DNA methylation (RdDM) pathway > RNA polymerase-V auxiliary factor (KTF1/SPT5L) (1):
- ATR0665G492

Chromatin organisation > DNA methylation > RNA-directed DNA methylation (RdDM) pathway > RNA polymerase-IV/V auxiliary factor (RDM4) (1):
ATR0681G348

Chromatin organisation > DNA methylation > RNA-directed DNA methylation (RdDM) pathway > RNA polymerase-IV-positioning factor (SHH) (2):
ATR0568G135 ATR0705G197

Chromatin organisation > DNA methylation > RNA-directed DNA methylation (RdDM) pathway > endoribonuclease (DCL3) (1):
ATR0767G233

Chromatin organisation > DNA methylation > RNA-directed DNA methylation (RdDM) pathway > ssRNA polymerase (RDR2) (1):
ATR1149G073
